Pathway: orotic aciduria 1 pathway
Species: Heterocephalus glaber
Database: Rat Genome Database Pathway Ontology annotations
Description: The most common form of the orotic acid inborn error metabolic disease pathway is due to deficiency in the uridine monophosphate (UMP) synthase enzyme.
Identifier: PW:0001605
Synonyms: orotic aciduria 1 disease pathway
Parent terms: is a orotic aciduria pathway
Evidence codes: ISO sequence orthology

Genes annotated directly: ISO from SMPDB (23):
- Cant1 (calcium activated nucleotidase 1)
- Cmpk2 (cytidine/uridine monophosphate kinase 2)
- Umps (uridine monophosphate synthetase)
- Cda (cytidine deaminase)
- Gda (guanine deaminase)
- Rrm2b (ribonucleotide reductase regulatory TP53 inducible subunit M2B)
- Dctd (dCMP deaminase)
- Dhodh (dihydroorotate dehydrogenase (quinone))
- Tk1 (thymidine kinase 1)
- Tymp (thymidine phosphorylase)
- Nme6 (NME/NM23 nucleoside diphosphate kinase 6)
- Upb1 (beta-ureidopropionase 1)
- Tyms (thymidylate synthetase)
- Nt5c2 (5'-nucleotidase, cytosolic II)
- Ak3 (adenylate kinase 3)
- Cad (carbamoyl-phosphate synthetase 2, aspartate transcarbamylase, and dihydroorotase)
- Itpa (inosine triphosphatase)
- Rrm2 (ribonucleotide reductase regulatory subunit M2)
- Dut (deoxyuridine triphosphatase)
- Dpys (dihydropyrimidinase)
- Upp2 (uridine phosphorylase 2)
- Uckl1 (uridine-cytidine kinase 1 like 1)
- Ctps1 (CTP synthase 1)
